Acetyl-CoA biosynthesis in Marinobacter persicus

Class: Metabolic intermediate biosynthesis. Proteins placed by automatic annotation (unreviewed entries).

Sub-pathway: acetyl-CoA from acetate
Step 1 of 2: acetate kinase (EC 2.7.2.1). Genes: ackA (SAMN05216429_11247, A0A1I3XMR7)
  acetate + ATP = acetyl phosphate + ADP [RHEA:11352]
